Hydrogen sulfide biosynthesis in Pseudodonghicola xiamenensis

Class: Sulfur metabolism. Proteins placed by automatic annotation (unreviewed entries).

Sub-pathway: sulfite from sulfate
Step 1 of 3: sulfate adenylyltransferase (EC 2.7.7.4); adenylyl-sulfate kinase (EC 2.7.1.25). Genes: sopT (GCM10010961_34620, A0A8J3H9Z2)
  sulfate + ATP + H(+) = adenosine 5'-phosphosulfate + diphosphate [RHEA:18133]
  adenosine 5'-phosphosulfate + ATP = 3'-phosphoadenylyl sulfate + ADP + H(+) [RHEA:24152]
